L-tryptophan biosynthesis in Brevibacillus panacihumi W25

Class: Amino-acid biosynthesis. Proteins placed by automatic annotation (unreviewed entries).

Sub-pathway: L-tryptophan from chorismate
Step 1 of 5: anthranilate synthase (EC 4.1.3.27). Genes: trpE (T458_01650, V6MBZ1)
  chorismate + L-glutamine = anthranilate + pyruvate + L-glutamate + H(+) [RHEA:21732]
Step 2 of 5: anthranilate phosphoribosyltransferase (EC 2.4.2.18). Genes: trpD (T458_01645, V6MDT0)
  N-(5-phospho-beta-D-ribosyl)anthranilate + diphosphate = 5-phospho-alpha-D-ribose 1-diphosphate + anthranilate [RHEA:11768]
Step 3 of 5: phosphoribosylanthranilate isomerase (EC 5.3.1.24). Genes: trpF (T458_01635, V6MKQ3)
  N-(5-phospho-beta-D-ribosyl)anthranilate = 1-(2-carboxyphenylamino)-1-deoxy-D-ribulose 5-phosphate [RHEA:21540]
Step 4 of 5: indole-3-glycerol-phosphate synthase (EC 4.1.1.48). Genes: trpC (T458_01640, V6MC08)
  1-(2-carboxyphenylamino)-1-deoxy-D-ribulose 5-phosphate + H(+) = (1S,2R)-1-C-(indol-3-yl)glycerol 3-phosphate + CO2 + H2O [RHEA:23476]
Step 5 of 5: tryptophan synthase (EC 4.2.1.20). Genes: trpA (T458_01625, V6MBY7), trpB (T458_01630, V6MCU0)
  (1S,2R)-1-C-(indol-3-yl)glycerol 3-phosphate + L-serine = D-glyceraldehyde 3-phosphate + L-tryptophan + H2O [RHEA:10532]
